MapMan bin: Protein biosynthesis > translation initiation > Pre-Initiation Complex (PIC) module > eIF2 Met-tRNA binding factor activity > eIF2B GDP recycling complex > component eIF2B-delta
Species: Cucumis sativus
Database: MapMan bin assignment (MapMan store resource 536)
Identifier: 17.3.1.2.4.4
Parent bin: Protein biosynthesis > translation initiation > Pre-Initiation Complex (PIC) module > eIF2 Met-tRNA binding factor activity > eIF2B GDP recycling complex

Genes assigned to this bin (2):
- csav3_1g003560
- csav3_1g003550
